Pathway: Pyruvate metabolism - Cyphomyrmex costatus
KEGG pathway ccoa00620
Organism: Cyphomyrmex costatus (Eukaryotes > Animals > Insects > Hymenoptera)
Projected from a reference pathway through KEGG orthologs, so not all of it need apply to this organism.
Only part of this genome's gene assignments is listed here.
Class: Metabolism > Carbohydrate metabolism

[Reactions]
[Dihydrolipoyllysine-residue acetyltransferase] S-acetyldihydrolipoyllysine <=> Acetyl-CoA + Enzyme N6-(dihydrolipoyl)lysine. Acetyl-CoA + Enzyme N6-(dihydrolipoyl)lysine <=> CoA + [Dihydrolipoyllysine-residue acetyltransferase] S-acetyldihydrolipoyllysine (R02569, EC 2.3.1.12). Catalysed by pyruvate dehydrogenase E2 component (dihydrolipoyllysine-residue acetyltransferase): 108773533.
Enzyme N6-(dihydrolipoyl)lysine <=> Enzyme N6-(lipoyl)lysine. Enzyme N6-(dihydrolipoyl)lysine + NAD+ <=> Enzyme N6-(lipoyl)lysine + NADH + H+ (R07618, EC 1.8.1.4). Catalysed by dihydrolipoyl dehydrogenase: 108773589.
Oxaloacetate <=> (S)-Malate. (S)-Malate + NAD+ <=> Oxaloacetate + NADH + H+ (R00342, EC 1.1.1.37). Catalysed by malate dehydrogenase: Mdh1 (108782795); malate dehydrogenase: Mdh2 (108778751).
Phosphoenolpyruvate => Pyruvate. ATP + Pyruvate <=> ADP + Phosphoenolpyruvate (R00200, EC 2.7.1.40). Catalysed by pyruvate kinase: 108781352.
Acetyl phosphate => Acetate. Acetyl phosphate + H2O <=> Acetate + Orthophosphate (R00317, EC 3.6.1.7). Catalysed by acylphosphatase: 108778702.
Acetate <=> Acetyl adenylate. ATP + Acetate <=> Diphosphate + Acetyl adenylate (R00316, EC 6.2.1.1). Catalysed by acetyl-CoA synthetase: AcCoAS (108777617).
Acetyl adenylate <=> Acetyl-CoA. Acetyl adenylate + CoA <=> AMP + Acetyl-CoA (R00236, EC 6.2.1.1). Catalysed by acetyl-CoA synthetase: AcCoAS.
Pyruvate => Oxaloacetate. ATP + Pyruvate + HCO3- <=> ADP + Orthophosphate + Oxaloacetate (R00344, EC 6.4.1.1). Catalysed by pyruvate carboxylase: PCB (108772939).
Acetyl-CoA => Malonyl-CoA. ATP + Acetyl-CoA + HCO3- <=> ADP + Orthophosphate + Malonyl-CoA (R00742, EC 6.4.1.2). Catalysed by acetyl-CoA carboxylase / biotin carboxylase 1: ACC (108779189).
Phosphoenolpyruvate => Pyruvate. Nucleoside triphosphate + Pyruvate <=> NDP + Phosphoenolpyruvate (R02320, EC 2.7.1.40). Catalysed by pyruvate kinase: 108781352.
Oxaloacetate <=> Phosphoenolpyruvate. GTP + Oxaloacetate <=> GDP + Phosphoenolpyruvate + CO2 (R00431, EC 4.1.1.32). Catalysed by phosphoenolpyruvate carboxykinase (GTP): 108773029.
Oxaloacetate <=> Phosphoenolpyruvate. ITP + Oxaloacetate <=> IDP + Phosphoenolpyruvate + CO2 (R00726, EC 4.1.1.32). Catalysed by phosphoenolpyruvate carboxykinase (GTP): 108773029.
(S)-Malate <=> Fumarate. (S)-Malate <=> Fumarate + H2O (R01082, EC 4.2.1.2). Catalysed by fumarate hydratase, class II: 108782081.
(S)-Lactate <=> Pyruvate. (S)-Lactate + NAD+ <=> Pyruvate + NADH + H+ (R00703, EC 1.1.1.27). Catalysed by L-lactate dehydrogenase: 108772943.
Ethanol <=> Acetaldehyde. Ethanol + NADP+ <=> Acetaldehyde + NADPH + H+ (R00746, EC 1.1.1.2). Catalysed by alcohol dehydrogenase (NADP+): 108775503.
Acetaldehyde <=> Acetate. Acetaldehyde + NAD+ + H2O <=> Acetate + NADH + H+ (R00710, EC 1.2.1.3). Catalysed by aldehyde dehydrogenase (NAD+): Aldh (108776269); aldehyde dehydrogenase family 7 member A1: Aldh7A1 (108776534).
Ethanol <=> Acetaldehyde. Ethanol + NAD+ <=> Acetaldehyde + NADH + H+ (R00754, EC 1.1.1.1). Catalysed by S-(hydroxymethyl)glutathione dehydrogenase / alcohol dehydrogenase: Fdh (108774479).
(R)-S-Lactoylglutathione => (R)-Lactate. (R)-S-Lactoylglutathione + H2O <=> Glutathione + (R)-Lactate (R01736, EC 3.1.2.6). Catalysed by hydroxyacylglutathione hydrolase: 108772898.
(R)-S-Lactoylglutathione <=> Methylglyoxal. (R)-S-Lactoylglutathione <=> Glutathione + Methylglyoxal (R02530, EC 4.4.1.5). Catalysed by lactoylglutathione lyase: Glo1 (108778856).
